Organism: Paraburkholderia dinghuensis. Proteins placed by automatic annotation (unreviewed entries).

Sub-pathway: 1,4-dihydroxy-2-naphthoate from chorismate
Step 6 of 7: 1,4-dihydroxy-2-naphthoyl-CoA synthase (EC 4.1.3.36). Genes: badI (D1Y85_18375, A0A3N6N1P5)
  2-succinylbenzoyl-CoA + H(+) = 1,4-dihydroxy-2-naphthoyl-CoA + H2O [RHEA:26562]

Pathway: 1,4-dihydroxy-2-naphthoate biosynthesis (quinol/quinone metabolism) in Paraburkholderia dinghuensis.
